Pathway: Quorum sensing - Tetragenococcus koreensis
KEGG pathway tkr02024
Organism: Tetragenococcus koreensis (Prokaryotes > Bacteria > Bacilli > Tetragenococcus)
Genes are placed on KEGG's reference pathway by orthology. The organism may not use every step.
Class: Cellular Processes > Cellular community - prokaryotes

Quorum sensing (QS) is a regulatory system that allows bacteria to share information about cell density and adjust gene expression accordingly. All QS bacteria produce and release chemical signal molecules called autoinducers (AIs) that increase in concentration as a function of cell density. The most commonly studied AIs belong to one of the following three categories: acylated homoserine lactones, also referred to as AI-1, used by Gram-negative bacteria; peptide signals, used by Gram-positive bacteria; and AI-2, used by both Gram-negative and Gram-positive bacteria. QS can be divided into at least 4 steps: production of AIs by the bacterial cell; release of AIs, either actively or passively, into the surrounding environment; recognition of AIs by specific receptors; and leading to changes in gene regulation once they exceed a threshold concentration. The processes controlled by QS include virulence, competence, conjugation, antibiotic production, motility, sporulation, and biofilm formation.

Interactions and regulation (reference wiring, genes placed by orthology)
  C7K43_10060 [luxS] is linked to R-THMF (relation type not given).

Genes
  C7K43_10060: S-ribosylhomocysteine lyase [K07173; EC 4.4.1.21]
  C7K43_05210: branched-chain amino acid ABC transporter substrate-binding protein [K01999]
  C7K43_05205: branched-chain amino acid ABC transporter permease [K01997]
  C7K43_05200: branched-chain amino acid ABC transporter permease [K01998]
  C7K43_05195: ABC transporter ATP-binding protein [K01995]
  C7K43_05190: ABC transporter ATP-binding protein [K01996]
  C7K43_07115: peptide ABC transporter substrate-binding protein [K15580]
  C7K43_07120: peptide ABC transporter substrate-binding protein [K15580]
  C7K43_09575: peptide ABC transporter substrate-binding protein [K15580]
  C7K43_06400: peptide ABC transporter substrate-binding protein [K15580]
  C7K43_12190: peptide ABC transporter substrate-binding protein [K15580]
  C7K43_08820: peptide ABC transporter substrate-binding protein [K15580]
  C7K43_07105: peptide ABC transporter permease [K15581]
  C7K43_07100: ABC transporter permease [K15582]
  C7K43_07095: ABC transporter ATP-binding protein [K15583]
  C7K43_07090: ABC transporter ATP-binding protein [K10823]
  C7K43_07635: oligopeptide ABC transporter substrate-binding protein [K02035]
  C7K43_07645: peptide ABC transporter permease [K02033]
  C7K43_07640: peptide ABC transporter permease [K02034]
  C7K43_07655: dipeptide/oligopeptide/nickel ABC transporter ATP-binding protein [K02031]
  C7K43_07650: ABC transporter ATP-binding protein [K02032]
  lacD (C7K43_01875): tagatose-bisphosphate aldolase [K01635; EC 4.1.2.40]
  lacD (C7K43_08990): tagatose-bisphosphate aldolase [K01635; EC 4.1.2.40]
  lacD (C7K43_09305): tagatose-bisphosphate aldolase [K01635; EC 4.1.2.40]
  C7K43_04825: OxaA precursor [K03217]
  C7K43_10545: hypothetical protein [K03217]
  secE (C7K43_00095): preprotein translocase subunit SecE [K03073]
  C7K43_05295: preprotein translocase subunit SecG [K03075]
  C7K43_07815: preprotein translocase subunit SecY [K03076]
  yajC (C7K43_09625): preprotein translocase subunit YajC [K03210]
  C7K43_05130: preprotein translocase subunit SecA [K03070; EC 7.4.2.8]
  C7K43_07615: signal recognition particle-docking protein FtsY [K03110]
  C7K43_00570: signal recognition particle protein [K03106; EC 3.6.5.4]
